# Steroid degradation - Hymenobacter sedentarius
KEGG pathway hyg00984
Organism: Hymenobacter sedentarius (Prokaryotes > Bacteria > Bacteroidota > Hymenobacter)
Projected from a reference pathway through KEGG orthologs, so not all of it need apply to this organism.
Class: Metabolism > Xenobiotics biodegradation and metabolism

Reactions
- Androsta-1,4-diene-3,17-dione => 9alpha-Hydroxyandrosta-1,4-diene-3,17-dione. Androsta-1,4-diene-3,17-dione + 2 Reduced ferredoxin + 2 H+ + Oxygen <=> 9alpha-Hydroxyandrosta-1,4-diene-3,17-dione + 2 Oxidized ferredoxin + H2O (R09860, EC 1.14.15.30). Catalysed by 3-ketosteroid 9alpha-monooxygenase subunit B: AUC43_05755.
- 3-[(3aS,4S,5R,7aS)-5-Hydroxy-7a-methyl-1-oxooctahydro-1H-inden-4-yl]-3-oxopropanoyl-CoA => Acetyl-CoA + (3aS,4S,5R,7aS)-5-Hydroxy-7a-methyl-1-oxooctahydro-1H-indene-4-carboxyl-CoA. 3-[(3aS,4S,5R,7aS)-5-Hydroxy-7a-methyl-1-oxooctahydro-1H-inden-4-yl]-3-oxopropanoyl-CoA + CoA <=> (3aS,4S,5R,7aS)-5-Hydroxy-7a-methyl-1-oxooctahydro-1H-indene-4-carboxyl-CoA + Acetyl-CoA (R13479, EC 2.3.1.16). Catalysed by acetyl-CoA acyltransferase: AUC43_02150.
- 9-Carboxy-6-methyl-3,7-dioxononanoyl-CoA => Acetyl-CoA + 7-Carboxy-4-methyl-5-oxoheptanoyl-CoA. 9-Carboxy-6-methyl-3,7-dioxononanoyl-CoA + CoA <=> 7-Carboxy-4-methyl-5-oxoheptanoyl-CoA + Acetyl-CoA (R13483, EC 2.3.1.16). Catalysed by acetyl-CoA acyltransferase: AUC43_02150.
- 3,24-Dioxocholest-4-en-26-oyl-CoA => Propanoyl-CoA + 3-Oxochol-4-en-24-oyl-CoA. 3,24-Dioxocholest-4-en-26-oyl-CoA + CoA <=> 3-Oxochol-4-en-24-oyl-CoA + Propanoyl-CoA (R13467, EC 2.3.1.16). Catalysed by acetyl-CoA acyltransferase: AUC43_02150.
- 3,22-Dioxochol-4-en-24-oyl-CoA => Acetyl-CoA + 3-Oxopregnene-20-carboxyl-CoA. 3,22-Dioxochol-4-en-24-oyl-CoA + CoA <=> 3-Oxopregnene-20-carboxyl-CoA + Acetyl-CoA (R13471, EC 2.3.1.16). Catalysed by acetyl-CoA acyltransferase: AUC43_02150.
